A KEGG organism pathway
Organism: Hoeflea sp. IMCC20628 (Prokaryotes > Bacteria > Alphaproteobacteria > Hoeflea)
The steps and any description are KEGG's general ones. This genome's genes are matched to them by orthology.

## Reactions
4-Amino-5-hydroxymethyl-2-methylpyrimidine diphosphate + 2-(2-Carboxy-4-methylthiazol-5-yl)ethyl phosphate => Thiamin monophosphate. 4-Amino-5-hydroxymethyl-2-methylpyrimidine diphosphate + 2-(2-Carboxy-4-methylthiazol-5-yl)ethyl phosphate <=> Thiamin monophosphate + Diphosphate + CO2 (R10712, EC 2.5.1.3). Catalysed by thiamine-phosphate pyrophosphorylase: IMCC20628_00397.
Glycine => Iminoglycine. Glycine + Oxygen <=> Iminoglycine + Hydrogen peroxide (R07463, EC 1.4.3.19). Catalysed by glycine oxidase: IMCC20628_02882.
Thiamin monophosphate => Thiamine. Thiamin monophosphate + H2O <=> Thiamine + Orthophosphate (R02135, EC 3.1.3.100). Catalysed by ribosome biogenesis GTPase / thiamine phosphate phosphatase: IMCC20628_00631.
Thiamine => Thiamin diphosphate. ATP + Thiamine <=> AMP + Thiamin diphosphate (R00619, EC 2.7.6.2). Catalysed by thiamine pyrophosphokinase: IMCC20628_04497.
4-Amino-5-hydroxymethyl-2-methylpyrimidine diphosphate + 4-Methyl-5-(2-phosphooxyethyl)thiazole => Thiamin monophosphate. 4-Amino-5-hydroxymethyl-2-methylpyrimidine diphosphate + 4-Methyl-5-(2-phosphooxyethyl)thiazole <=> Diphosphate + Thiamin monophosphate (R03223, EC 2.5.1.3). Catalysed by thiamine-phosphate pyrophosphorylase: IMCC20628_00397.
Thiamin diphosphate => Thiamin monophosphate. Thiamin diphosphate + H2O <=> Thiamin monophosphate + Orthophosphate (R00615, EC 3.6.1.-). Catalysed by ribosome biogenesis GTPase / thiamine phosphate phosphatase: IMCC20628_00631.
Thiamin diphosphate => Thiamin triphosphate. Thiamin diphosphate + ADP <=> Thiamin triphosphate + AMP (R11319, EC 2.7.4.3). Catalysed by adenylate kinase: IMCC20628_02206.
D-Glyceraldehyde 3-phosphate + Pyruvate => 1-Deoxy-D-xylulose 5-phosphate. Pyruvate + D-Glyceraldehyde 3-phosphate <=> 1-Deoxy-D-xylulose 5-phosphate + CO2 (R05636, EC 2.2.1.7). Catalysed by 1-deoxy-D-xylulose-5-phosphate synthase: IMCC20628_02813.
[Enzyme]-cysteine + L-Cysteine => [Enzyme]-S-sulfanylcysteine. [Enzyme]-cysteine + L-Cysteine <=> [Enzyme]-S-sulfanylcysteine + L-Alanine (R07460, EC 2.8.1.7). Catalysed by cysteine desulfurase: IMCC20628_01675.

Name of this pathway: Thiamine metabolism - Hoeflea sp. IMCC20628
KEGG pathway hoe00730
Class: Metabolism > Metabolism of cofactors and vitamins
